Organism: Rattus norvegicus (translated from human by orthology)
Evidence: text mining, prediction, high-throughput screens or automatic expansion of pathway diagrams; not curated as such by hand

Text-mined or predicted regulation:
Transcription factors without a cited paper, each regulates transcription of [this gene product]: A0A8I5ZMQ8, E2f4, Egr1, Esr1, Foxa1, Gata2, Gata3, Prdm14, Tfap2c [PAZAR, DoRothEA confidence D]; Mnt, Rara [ReMap, DoRothEA confidence D]

Target: Tmem64
Identifier: A0A8I6AB80